Hydrogen sulfide biosynthesis in Labrys okinawensis

Class: Sulfur metabolism. Proteins placed by automatic annotation (unreviewed entries).

Sub-pathway: sulfite from sulfate
Step 1 of 3: sulfate adenylyltransferase (EC 2.7.7.4). Genes: cysD (C5L14_03695, A0A2S9QGD8)
  sulfate + ATP + H(+) = adenosine 5'-phosphosulfate + diphosphate [RHEA:18133]
Step 1 of 3: sulfate adenylyltransferase (EC 2.7.7.4); adenylyl-sulfate kinase (EC 2.7.1.25). Genes: cysC (C5L14_03690, A0A2S9QG93)
  sulfate + ATP + H(+) = adenosine 5'-phosphosulfate + diphosphate [RHEA:18133]
  adenosine 5'-phosphosulfate + ATP = 3'-phosphoadenylyl sulfate + ADP + H(+) [RHEA:24152]
